3-deoxy-D-manno-octulosonate biosynthesis in Sediminihaliea albiluteola

Class: Carbohydrate biosynthesis. Proteins placed by automatic annotation (unreviewed entries).

Sub-pathway: 3-deoxy-D-manno-octulosonate from D-ribulose 5-phosphate
Step 2 of 3: 3-deoxy-8-phosphooctulonate synthase (EC 2.5.1.55). Genes: kdsA (H2508_02010, A0A7W2TU21)
  D-arabinose 5-phosphate + phosphoenolpyruvate + H2O = 3-deoxy-alpha-D-manno-2-octulosonate-8-phosphate + phosphate [RHEA:14053]
